# Human T-cell leukemia virus 1 infection - Equus przewalskii (Przewalski's horse)
KEGG pathway epz05166
Organism: Equus przewalskii (Przewalski's horse) (Eukaryotes > Animals > Mammals > Perissodactyla)
The steps and any description are KEGG's general ones. This genome's genes are matched to them by orthology.
Class: Human Diseases > Infectious disease: viral

Interactions and regulation (reference wiring, genes placed by orthology):
- Key: -> activation, -| inhibition, => induced expression, =| repressed expression, --- binding, -+- dissociation, ..> indirect effect, -/- lost interaction, ... state change.
- MYC => CCND2
- ITGAL group (ITGAL, 103543384 [ITGB2], 103545694 [ITGB2], 103546063 [ITGB2]) --- ICAM1
- ICAM1 -> HRAS group (HRAS, KRAS, NRAS, 139085032 [KRAS])
- HRAS group -> MAP2K1/MAP2K2
- MAP2K1/MAP2K2 -> MAPK3/MAPK1
- ICAM1 --- ITGAL group
- CALR/103550639 [CALR] -> Calcium cation (indirect effect)
- Calcium cation -> PPP3CB group (PPP3CB, PPP3CA, PPP3CC, PPP3R1, PPP3R2)
- PPP3CB group -> NFATC1 group (NFATC1, NFATC2, NFATC3, NFATC4, 103563745 [NFATC1]) (dephosphorylation)
- NFATC1 group => IL2
- CANX -> Calcium cation (indirect effect)
- IL2RB/IL2RG -> JAK1/JAK3
- JAK1/JAK3 -> STAT5A/103550391 [STAT5B] (phosphorylation)
- STAT5A/103550391 [STAT5B] => IL2
- B2M/103558323 [B2M] --- 103541162 [MHC1] group (103541162 [MHC1], 103542270 [MHC1], 103542271 [MHC1], 103543990 [MHC1], 103544101 [MHC1], 103544108 [MHC1], 103544263 [MHC1], 103544779 [MHC1], 103544893 [MHC1], 103544915 [MHC1], 103544987 [MHC1], 103545234 [MHC1], 103545236 [MHC1], 103545593 [MHC1], 103545651 [MHC1], 103545664 [MHC1], 103545683 [MHC1], 103545903 [MHC1], 103545933 [MHC1], 103567269 [MHC1], 139077457 [MHC1], 139077470 [MHC1])
- FDPS -> HRAS group (indirect effect)
- CDKN2B -| the complex of CDK4 + CCND1/CCND2/CCND3
- the complex of CDK4 + CCND1/CCND2/CCND3 phosphorylates RB1
- RB1 -+- E2F1/E2F2/E2F3
- MAD1L1 -> the complex of BUB1B + MAD2L1 + BUB3
- MAD2L1 -| CDC20
- BUB1B -| JUN
- JUN => MMP7
- ANAPC1 group (ANAPC1, ANAPC2, CDC27, ANAPC4, ANAPC5, CDC16, ANAPC7, CDC23, ANAPC10, ANAPC11, CDC26, ANAPC13, ANAPC15, ANAPC16, 103563550 [APC8], 103553986 [APC10]) -| PTTG1; CCNB2 (ubiquitination)
- PTTG1 -| ESPL1
- ATM/ATR -> CHEK1/CHEK2 (phosphorylation)
- CHEK1/CHEK2 -> TP53 (phosphorylation)
- TP53 => CDKN1A
- CDKN1A -| the complex of CCNA2 group (CCNA2, CCNA1, CCNE1, CCNE2) + CDK2
- the complex of CCNA2 group + CDK2 phosphorylates RB1
- 103543573 [CDKN2A] -| the complex of CDK4 + CCND1/CCND2/CCND3
- TNF -> TNFRSF1A
- TNFRSF1A -> MAP3K1; MAP3K3 (indirect effect)
- MAP3K3 -> the complex of IKBKB + IKBKG + CHUK (phosphorylation)
- the complex of IKBKB + IKBKG + CHUK phosphorylates NFKBIA
- NFKBIA -+- NFKB1/RELA
- NFKB1/RELA => IL2; IL2RA; IL15; IL15RA; IL6; CSF2; LTA; BCL2L1; XIAP
- MAP3K1 -> MAP2K4 (phosphorylation)
- MAP2K4 -> MAPK8/MAPK10/MAPK9 (phosphorylation)
- MAPK8/MAPK10/MAPK9 -> JUN (phosphorylation)
- IL1R1/IL1R2 -> MAP3K3 (indirect effect)
- 103541108 [TRAV] group (103541108 [TRAV], 103567401 [TRAV], 103542083 [TRBV], 103564100 [TRBV]) -> MAP3K3 (indirect effect)
- PIK3R1 group (PIK3R1, PIK3R3, PIK3R2, PIK3CD, PIK3CB, PIK3CA, 103554655 [PIK3CA_B_D]) -> Phosphatidylinositol-3,4,5-trisphosphate
- Phosphatidylinositol-3,4,5-trisphosphate -> AKT1/AKT3/AKT2
- AKT1/AKT3/AKT2 -> JUN; the complex of IKBKB + IKBKG + CHUK (indirect effect)
- DLG1 -> PTEN
- PTEN -| Phosphatidylinositol-3,4,5-trisphosphate
- CD3D/CD3E/CD3G -> MAP3K3 (indirect effect)
- LTBR -> MAP3K14 (indirect effect)
- MAP3K14 -> CHUK (phosphorylation)
- CHUK -> NFKB2
- NFKB2 => IL2; IL2RA; IL15; IL15RA; IL6; CSF2; LTA; BCL2L1; XIAP
- CD40 -> MAP3K14 (indirect effect)
- TNFRSF13C -> MAP3K14 (indirect effect)
- IKBKG -> CHUK
- TGFB1/TGFB2/TGFB3 -> TGFBR1/TGFBR2
- TGFBR1/TGFBR2 -> SMAD2/SMAD3 (phosphorylation)
- ADCY1 group (ADCY1, ADCY2, ADCY3, ADCY4, ADCY5, ADCY6, ADCY7, ADCY8, ADCY9, 103565019 [ADCY8]) -> 3',5'-Cyclic AMP
- 3',5'-Cyclic AMP -> PRKACB/PRKACA
- PRKACB/PRKACA -> CREB1 group (CREB1, CREB3L3, CREB3L4, CREB3, CREB3L2, CREB3L1, ATF2, ATF4, CREB5, ATF6B) (phosphorylation)
- CREB1 group => CCND1
- NFYB => 103540140 [MHC2] group (103540140 [MHC2], 103540141 [MHC2], 103540143 [MHC2], 103540328 [MHC2], 103540329 [MHC2], 103541526 [MHC2], 103542554 [MHC2], 103543091 [MHC2], 103543208 [MHC2], 103543209 [MHC2], 103543619 [MHC2], 103543620 [MHC2], 103544254 [MHC2], 103544529 [MHC2], 103544628 [MHC2], 103544948 [MHC2], 103545294 [MHC2], 103545626 [MHC2], 103545652 [MHC2], 103545686 [MHC2])
- the complex of SRF + ELK4 group (ELK4, ELK1, SPI1, ETS1, ETS2) => FOS; EGR1; FOSL1; EGR2
- TCF3 => POLB; LCK; BAX; CDKN2C
- MYC => TERT

Genes:
- FDPS (103552839): farnesyl diphosphate synthase [K00787; EC 2.5.1.1, 2.5.1.10]
- PIK3CD (103549076): phosphatidylinositol-4,5-bisphosphate 3-kinase catalytic subunit delta [K00922; EC 2.7.1.153]
- PIK3CB (103550588): phosphatidylinositol 4,5-bisphosphate 3-kinase catalytic subunit beta isoform [K00922; EC 2.7.1.153]
- PIK3CA (103552150): phosphatidylinositol-4,5-bisphosphate 3-kinase catalytic subunit alpha [K00922; EC 2.7.1.153]
- 103554655: phosphatidylinositol 4 [K00922; EC 2.7.1.153]
- PTEN (103561454): phosphatase and tensin homolog [K01110; EC 3.1.3.16, 3.1.3.48, 3.1.3.67]
- MMP7 (103552631): matrix metallopeptidase 7 [K01397; EC 3.4.24.23]
- CDK4 (103553644): cyclin dependent kinase 4 [K02089; EC 2.7.11.22]
- BAX (103553312): BCL2 associated X, apoptosis regulator [K02159]
- BUB3 (103562709): mitotic checkpoint protein BUB3 isoform X1 [K02180]
- CDK2 (103560212): cyclin dependent kinase 2 [K02206; EC 2.7.11.22]
- CHEK1 (103557005): serine/threonine-protein kinase Chk1 [K02216; EC 2.7.11.1]
- POLB (103540388): DNA polymerase beta [K02330; EC 2.7.7.7, 4.2.99.-]
- ESPL1 (103559419): separin [K02365; EC 3.4.22.49]
- MAD2L1 (103540579): mitotic spindle assembly checkpoint protein MAD2A [K02537]
- NFKB1 (103556719): nuclear factor kappa [K02580]
- PIK3R1 (103548220): phosphoinositide-3-kinase regulatory subunit 1 [K02649]
- PIK3R3 (103551868): phosphoinositide-3-kinase regulatory subunit 3 [K02649]
- PIK3R2 (103561550): phosphoinositide-3-kinase regulatory subunit 2 [K02649]
- ETS1 (103551410): ETS proto-oncogene 1, transcription factor [K02678]
- HRAS (103567332): HRas proto-oncogene, GTPase [K02833]
- 103558053: TATA-box-binding protein-like [K03120]
- TBPL1 (103561390): TATA-box binding protein like 1 [K03120]
- TBPL2 (103561928): TATA-box binding protein like 2 [K03120]
- TBP (103564699): TATA-box binding protein [K03120]
- TNF (103562469): tumor necrosis factor [K03156]
- TNFRSF1A (103546993): TNF receptor superfamily member 1A [K03158]
- LTBR (103546995): lymphotoxin beta receptor [K03159]
- CD40 (103551918): CD40 molecule [K03160]
- ANAPC1 (103551012): anaphase promoting complex subunit 1 [K03348]
- ANAPC2 (103563587): anaphase promoting complex subunit 2 [K03349]
- CDC27 (103560745): cell division cycle 27 [K03350]
- ANAPC4 (103546883): anaphase promoting complex subunit 4 [K03351]
- ANAPC5 (103541395): anaphase promoting complex subunit 5 [K03352]
- CDC16 (103549644): cell division cycle 16 [K03353]
- ANAPC7 (103541493): anaphase promoting complex subunit 7 [K03354]
- CDC23 (103551353): cell division cycle protein 23 homolog [K03355]
- 103563550: cell division cycle protein 23 homolog [K03355]
- ANAPC10 (103547898): anaphase-promoting complex subunit 10 isoform X1 [K03357]
- 103553986: anaphase-promoting complex subunit 10-like [K03357]
- ANAPC11 (103551096): anaphase promoting complex subunit 11 [K03358]
- CDC26 (103565650): cell division cycle 26 [K03359]
- CDC20 (103557411): cell division cycle 20 [K03363]
- PRKACB (103557289): protein kinase cAMP-activated catalytic subunit beta [K04345; EC 2.7.11.11]
- PRKACA (103565953): protein kinase cAMP-activated catalytic subunit alpha [K04345; EC 2.7.11.11]
- PPP3CB (103549452): protein phosphatase 3 catalytic subunit beta [K04348; EC 3.1.3.16]
- PPP3CA (103552390): protein phosphatase 3 catalytic subunit alpha [K04348; EC 3.1.3.16]
- PPP3CC (103552773): protein phosphatase 3 catalytic subunit gamma [K04348; EC 3.1.3.16]
- MAP2K1 (103549630): mitogen-activated protein kinase kinase 1 [K04368; EC 2.7.12.2]
- MAP2K2 (103543290): dual specificity mitogen-activated protein kinase kinase 2-like [K04369; EC 2.7.12.2]
- MAPK3 (103547261): mitogen-activated protein kinase 3 [K04371; EC 2.7.11.24]
- MAPK1 (103562408): mitogen-activated protein kinase 1 [K04371; EC 2.7.11.24]
- ATF4 (103565289): activating transcription factor 4 [K04374]
- ELK1 (103541899): ETS domain-containing protein Elk-1 [K04375]
- ELK4 (103566186): ELK4, ETS transcription factor [K04376]
- MYC (103567860): v-myc avian myelocytomatosis viral oncogene homolog [K04377]
- SRF (103548178): serum response factor [K04378]
- FOS (103548618): Fos proto-oncogene, AP-1 transcription factor subunit [K04379]
- IL1R1 (103563183): interleukin 1 receptor type 1 [K04386]
- IL1R2 (103559218): interleukin 1 receptor type 2 [K04387]
- TGFBR2 (103567708): transforming growth factor beta receptor 2 [K04388; EC 2.7.11.30]
- MAP3K1 (103548212): mitogen-activated protein kinase kinase kinase 1 [K04416; EC 2.7.11.25]
- MAP3K3 (103549765): mitogen-activated protein kinase kinase kinase 3 [K04421; EC 2.7.11.25]
- MAP2K4 (103567795): dual specificity mitogen-activated protein kinase kinase 4-like [K04430; EC 2.7.12.2]
- MAPK8 (103549414): mitogen-activated protein kinase 8 [K04440; EC 2.7.11.24]
- MAPK10 (103553980): mitogen-activated protein kinase 10 [K04440; EC 2.7.11.24]
- MAPK9 (103567629): mitogen-activated protein kinase 9 [K04440; EC 2.7.11.24]
- NFATC1 (103540718): nuclear factor of activated T-cells, cytoplasmic 1 isoform X1 [K04446]
- 103563745: nuclear factor of activated T-cells [K04446]
- JUN (139081876): transcription factor Jun [K04448]
- ATF2 (103553756): activating transcription factor 2 [K04450]
- TP53 (103557703): tumor protein p53 [K04451]
- AKT1 (103540249): AKT serine/threonine kinase 1 [K04456; EC 2.7.11.1]
- AKT3 (103555421): AKT serine/threonine kinase 3 [K04456; EC 2.7.11.1]
- AKT2 (103560497): AKT serine/threonine kinase 2 [K04456; EC 2.7.11.1]
- MAP3K14 (103554685): mitogen-activated protein kinase kinase kinase 14 [K04466; EC 2.7.11.25]
- CHUK (103567228): conserved helix-loop-helix ubiquitous kinase [K04467; EC 2.7.11.10]
- NFKB2 (103558148): nuclear factor kappa [K04469]
- CREBBP (103553025): CREB binding protein [K04498; EC 2.3.1.48]
- EP300 (103556116): E1A binding protein p300 [K04498; EC 2.3.1.48]
- SMAD2 (103548562): SMAD family member 2 [K04500]
- SMAD4 (103558026): SMAD family member 4 [K04501]
- FOSL1 (103560089): FOS like 1, AP-1 transcription factor subunit [K04502]
- CCND1 (103542876): G1/S-specific cyclin-D1 [K04503]
- BCL2L1 (103559165): BCL2 like 1 [K04570]
- TGFBR1 (103555266): transforming growth factor beta receptor 1 [K04674; EC 2.7.11.30]
- CDKN2B (103543581): cyclin dependent kinase inhibitor 2B [K04685]
- XIAP (103543512): X-linked inhibitor of apoptosis [K04725; EC 2.3.2.27]
- ATM (103561090): ATM serine/threonine kinase [K04728; EC 2.7.11.1]
- NFKBIA (103546400): NFKB inhibitor alpha [K04734]
- RELA (103543692): RELA proto-oncogene, NF-kB subunit [K04735]
- IL2RA (103548896): interleukin 2 receptor subunit alpha [K05068]
- IL2RB (103564462): interleukin 2 receptor subunit beta [K05069]
- IL2RG (103544610): interleukin 2 receptor subunit gamma [K05070]
- IL15RA (103548904): interleukin 15 receptor subunit alpha [K05074]
- TNFRSF13C (103562703): tumor necrosis factor receptor superfamily member 13C isoform X1 [K05151]
- IL6 (103561141): interleukin 6 [K05405]
- CSF2 (103556575): colony stimulating factor 2 [K05427]
- IL2 (103557874): interleukin 2 [K05429]
- IL15 (103549146): interleukin 15 [K05433]
- LTA (103562471): lymphotoxin alpha [K05468]
- ITGAL (103547219): integrin subunit alpha L [K05718]
- TSPO2 (103555503): translocator protein 2 [K05770]
- TSPO (103564658): translocator protein [K05770]
- LCK (103552084): LCK proto-oncogene, Src family tyrosine kinase [K05856; EC 2.7.10.2]
- VDAC1 (103566485): voltage dependent anion channel 1 [K05862]
- 103540840: ADP/ATP translocase 3-like [K05863]
- SLC25A6 (103545106): ADP/ATP translocase 3-like [K05863]
- SLC25A5 (103546139): ADP\/ATP translocase 2 [K05863]
- SLC25A4 (103549138): solute carrier family 25 member 4 [K05863]
- SLC25A31 (103562821): solute carrier family 25 member 31 [K05863]
- CREB1 (103548908): cAMP responsive element binding protein 1 [K05870]
- KAT2A (103550392): lysine acetyltransferase 2A [K06062; EC 2.3.1.48]
- KAT2B (103559353): lysine acetyltransferase 2B [K06062; EC 2.3.1.48]
- PPP3R1 (103548960): protein phosphatase 3 regulatory subunit B, alpha [K06268]
- PPP3R2 (103552460): protein phosphatase 3 regulatory subunit B, beta [K06268]
- TLN2 (103552581): talin 2 [K06271]
- TLN1 (103560301): talin 1 [K06271]
- CD3D (103546675): CD3d molecule [K06450]
- CD3E (103546676): CD3e molecule [K06451]
- CD3G (103546674): CD3g molecule [K06452]
- CD4 (103547015): CD4 molecule [K06454]
- 103543384: integrin beta-2-like [K06464]
- 103545694: integrin beta-2-like [K06464]
- 103546063: integrin beta-2-like [K06464]
- ICAM1 (103558066): intercellular adhesion molecule 1 [K06490]
- RB1 (103549440): retinoblastoma-associated protein isoform X1 [K06618]
- E2F3 (103549781): transcription factor E2F3 isoform X3 [K06620]
- 103543573: cyclin-dependent kinase inhibitor 2A [K06621]
- CDKN2C (103550643): cyclin-dependent kinase 4 inhibitor C [K06622]
- CDKN1A (103564535): cyclin dependent kinase inhibitor 1A [K06625]
- CCNE1 (103556279): cyclin E1 [K06626]
- CCNE2 (103567628): cyclin E2 [K06626]
- CCNA2 (103559559): cyclin A2 [K06627]
- CCNA1 (103563383): cyclin A1 [K06627]
- PTTG1 (103552995): securin isoform X1 [K06635]
- BUB1B (103561630): mitotic checkpoint serine/threonine-protein kinase BUB1 beta [K06637; EC 2.7.11.1]
- ATR (103541038): ATR serine/threonine kinase [K06640; EC 2.7.11.1]
- CHEK2 (103554111): serine/threonine-protein kinase Chk2 isoform X6 [K06641; EC 2.7.11.1]
- MAD1L1 (103551751): mitotic spindle assembly checkpoint protein MAD1 isoform X1 [K06679]
- NRP1 (103542186): neuropilin-1 isoform X1 [K06724]
- 103567144: neuropilin-1-like [K06724]
- 103541162: class I histocompatibility antigen, Gogo-B*0102 alpha chain-like isoform X1 [K06751]
- 103542270: HLA class I histocompatibility antigen [K06751]
- 103542271: popy class I histocompatibility antigen [K06751]
- 103543990: patr class I histocompatibility antigen [K06751]
- 103544101: class I histocompatibility antigen [K06751]
- 103544108: saoe class I histocompatibility antigen [K06751]
- 103544263: HLA class I histocompatibility antigen [K06751]
- 103544779: class I histocompatibility antigen [K06751]
- 103544893: HLA class I histocompatibility antigen [K06751]
- 103544915: patr class I histocompatibility antigen [K06751]
- 103544987: HLA class I histocompatibility antigen [K06751]
- 103545234: patr class I histocompatibility antigen, A-2 alpha chain-like isoform X1 [K06751]
- 103545236: saoe class I histocompatibility antigen [K06751]
- 103545593: saoe class I histocompatibility antigen [K06751]
- 103545651: HLA class I histocompatibility antigen, A alpha chain-like isoform X1 [K06751]
- 103545664: saoe class I histocompatibility antigen, A alpha chain-like isoform X1 [K06751]
- 103545683: DLA class I histocompatibility antigen [K06751]
- 103545903: DLA class I histocompatibility antigen [K06751]
- 103545933: HLA class I histocompatibility antigen [K06751]
- 103567269: HLA class I histocompatibility antigen [K06751]
- 139077457: patr class I histocompatibility antigen, A-2 alpha chain-like [K06751]
- 139077470: LOW QUALITY PROTEIN: class I histocompatibility antigen, Gogo-B*0201 alpha chain-like [K06751]
- 103540140: HLA class II histocompatibility antigen [K06752]
- 103540141: HLA class II histocompatibility antigen [K06752]
- 103540143: HLA class II histocompatibility antigen [K06752]
- 103540328: HLA class II histocompatibility antigen [K06752]
- 103540329: boLa class II histocompatibility antigen [K06752]
- 103541526: HLA class II histocompatibility antigen [K06752]
- 103542554: H-2 class II histocompatibility antigen [K06752]
- 103543091: DLA class II histocompatibility antigen [K06752]
- 103543208: mamu class II histocompatibility antigen [K06752]
- 103543209: DLA class II histocompatibility antigen, DR-1 beta chain-like [K06752]
- 103543619: HLA class II histocompatibility antigen [K06752]
- 103543620: HLA class II histocompatibility antigen, DQ alpha 2 chain-like [K06752]
- 103544254: boLa class II histocompatibility antigen [K06752]
- 103544529: HLA class II histocompatibility antigen [K06752]
- 103544628: HLA class II histocompatibility antigen [K06752]
- 103544948: SLA class II histocompatibility antigen [K06752]
- 103545294: HLA class II histocompatibility antigen [K06752]
- 103545626: HLA class II histocompatibility antigen [K06752]
- 103545652: LOW QUALITY PROTEIN: DLA class II histocompatibility antigen, DR-1 beta chain-like [K06752]
- 103545686: H-2 class II histocompatibility antigen [K06752]
- IKBKB (103562903): inhibitor of nuclear factor kappa [K07209; EC 2.7.11.10]
- IKBKG (103543979): NF-kappa-B essential modulator-like [K07210]
- SLC2A1 (103563236): solute carrier family 2 member 1 [K07299]
- KRAS (103546629): KRAS proto-oncogene, GTPase [K07827]
- 139085032: GTPase KRas [K07827]
- NRAS (103552675): neuroblastoma RAS viral oncogene homolog [K07828]
- RAN (103560560): RAN, member RAS oncogene family [K07936]
- ADCY1 (103550430): adenylate cyclase 1 [K08041; EC 4.6.1.1]
- ADCY2 (103562505): adenylate cyclase type 2-like [K08042; EC 4.6.1.1]
- ADCY3 (103547823): adenylate cyclase 3 [K08043; EC 4.6.1.1]
- ADCY4 (103561050): adenylate cyclase 4 [K08044; EC 4.6.1.1]
- ADCY5 (103563830): adenylate cyclase 5 [K08045; EC 4.6.1.1]
- ADCY6 (103563634): adenylate cyclase 6 [K08046; EC 4.6.1.1]
- ADCY7 (103556685): adenylate cyclase 7 [K08047; EC 4.6.1.1]
- 103565019: adenylate cyclase type 8-like [K08048; EC 4.6.1.1]
- ADCY8 (103567623): adenylate cyclase 8 [K08048; EC 4.6.1.1]
- ADCY9 (103553014): adenylate cyclase 9 [K08049; EC 4.6.1.1]
- CANX (103557167): calnexin [K08054]
- B2M (103558321): beta-2-microglobulin [K08055]
- 103558323: beta-2-microglobulin-like [K08055]
- CALR (103542640): calreticulin [K08057]
- 103550639: calreticulin-like [K08057]
- NFYB (103562006): nuclear transcription Y subunit beta [K08065]
- TRRAP (103548329): transformation/transcription domain-associated protein [K08874]
- CREB5 (103549491): cyclic AMP-responsive element-binding protein 5 isoform X11 [K09047]
- CREB5 (103549839): cAMP responsive element binding protein 5 [K09047]
- CREB3L3 (103545804): cyclic AMP-responsive element-binding protein 3-like protein 3 [K09048]
- CREB3L4 (103555399): cAMP responsive element binding protein 3 like 4 [K09048]
- CREB3 (103560297): cAMP responsive element binding protein 3 [K09048]
- CREB3L2 (103564266): cAMP responsive element binding protein 3 like 2 [K09048]
- CREB3L1 (103566499): cAMP responsive element binding protein 3 like 1 [K09048]
- ATF6B (103563297): activating transcription factor 6 beta [K09049]
- TCF3 (103544311): transcription factor E2-alpha [K09063]
- EGR1 (103551354): early growth response 1 [K09203]
- MSX1 (103553657): homeobox protein MSX [K09341]
- MSX2 (103555167): homeobox protein MSX [K09341]
- 103556405: homeobox protein MSX [K09341]
- E2F2 (103551301): transcription factor E2F2 isoform X1 [K09389]
- SPI1 (103561118): transcription factor PU.1 [K09438]
- CCND2 (103567717): cyclin D2 [K10151]
- CCND3 (103563494): cyclin D3 [K10152]
- 103541108: uncharacterized LOC103541108 [K10784]
- 103567401: T cell receptor alpha chain V region [K10784]
- 103542083: uncharacterized LOC103542083 [K10785]
- 103564100: uncharacterized LOC103564100 [K10785]
- TERT (103553592): telomerase reverse transcriptase [K11126; EC 2.7.7.49]
- JAK1 (103560394): Janus kinase 1 [K11217; EC 2.7.10.2]
- JAK3 (103542314): Janus kinase 3 [K11218; EC 2.7.10.2]
- STAT5A (103550390): signal transducer and activator of transcription 5A [K11223]
- 103550391: signal transducer and activator of transcription 5B [K11224]
- KAT5 (103560065): histone acetyltransferase HTATIP [K11304; EC 2.3.1.48]
- DLG1 (103559183): disks large homolog 1 [K12076]
- ANAPC13 (103546368): anaphase promoting complex subunit 13 [K12456]
- EGR2 (103548676): early growth response protein 2 [K12496]
- TGFB1 (103562543): transforming growth factor beta 1 [K13375]
- TGFB2 (103543045): transforming growth factor beta 2 [K13376]
- TGFB3 (103555506): transforming growth factor beta 3 [K13377]
- XPO1 (103557471): exportin 1 [K14290]
- VDAC2 (103560633): voltage dependent anion channel 2 [K15040]
- VDAC3 (103540389): voltage dependent anion channel 3 [K15041]
- RANBP3 (103566368): Ran-binding protein 3 [K15304]
- VAC14 (103552412): vacuole morphology and inheritance protein 14 [K15305]
- RANBP1 (103561790): Ran-binding protein 1 [K15306]
- GPS2 (103557734): G protein pathway suppressor 2 [K15307]
- ZFP36 (103545064): tristetraprolin [K15308]
- CRTC1 (103565072): CREB-regulated transcription coactivator 1 [K15309]
- CRTC2 (103555397): CREB regulated transcription coactivator 2 [K16333]
- CRTC3 (103546216): CREB-regulated transcription coactivator 3 [K16334]
- NFATC2 (103554877): nuclear factor of activated T-cells 2 [K17332]
- NFATC3 (103549708): nuclear factor of activated T-cells 3 [K17333]
- NFATC4 (103561060): nuclear factor of activated T-cells 4 [K17334]
- E2F1 (103541516): transcription factor E2F1 [K17454]
- CCNB2 (103555305): cyclin B2 [K21770]
- ETS2 (103563911): ETS proto-oncogene 2, transcription factor [K21932]
- SMAD3 (103549637): SMAD family member 3 [K23605]
- ANAPC15 (103549334): anaphase promoting complex subunit 15 [K25228]
- ANAPC16 (103563872): anaphase promoting complex subunit 16 [K25229]
